Clusters of the STRING functional association network
Organism: Oryza sativa Japonica Group
Each line gives the genes, then the name.

A0A0N7KD84, A0A0N7KJA1, A0A0N7KTH7, A0A0P0UXF5, A0A0P0V4K6, A0A0P0V4L1, A0A0P0V4L2, A0A0P0V5A3, A0A0P0V5B6, A0A0P0V8S8, A0A0P0W7I5, A0A0P0WBX8, A0A0P0WLD9, A0A0P0WYJ8, A0A0P0WZ29, A0A0P0X311, A0A0P0XLT1, A0A0P0Y627, B9G8R9_ORYSJ, B9GCI6_ORYSJ, Q0JQU7_ORYSJ, Q10MU7_ORYSJ, Q2QM73_ORYSJ, Q67IV8_ORYSJ, Q67WJ7_ORYSJ, Q6ZLL9_ORYSJ, Q7XUV8_ORYSJ, Q7XW32_ORYSJ, Q8LQU5_ORYSJ, Q94D33_ORYSJ -> Mixed, incl. Transmembrane amino acid transporter protein, and Amino acid transmembrane transport
A0A0N7KNY5, A0A0P0X9X3, A0A0P0XA04, A0A0P0XV27, Q7XIQ6_ORYSJ -> MULE transposase domain, and Protein of unknown function DUF6598
A0A0N7KM00, A0A0N7KTY9, A0A0P0V0N4, A0A0P0V139, A0A0P0V1R2, A0A0P0W3I4, A0A0P0WY66, C7J054_ORYSJ, Q0J8S1_ORYSJ, Q53MA5_ORYSJ, Q5JN39_ORYSJ, Q6EST3_ORYSJ, Q6H4U3_ORYSJ, Q6Z743_ORYSJ, Q75IB8_ORYSJ, Q84PD2_ORYSJ, BI1 -> Mixed, incl. Notch signaling pathway, and Dof domain, zinc finger
A0A0P0V0N4, A0A0P0V139, A0A0P0V1R2, A0A0P0W3I4, C7J054_ORYSJ, Q53MA5_ORYSJ, Q5JN39_ORYSJ, Q6EST3_ORYSJ, Q6H4U3_ORYSJ, Q6Z743_ORYSJ, Q84PD2_ORYSJ, BI1 -> Mixed, incl. Notch signaling pathway, and Nuclease inhibitor activity
A0A0P0V1R2, C7J054_ORYSJ, Q5JN39_ORYSJ, Q6EST3_ORYSJ, Q6Z743_ORYSJ, BI1 -> Notch signaling pathway
SPL11, Q10PX1_ORYSJ, Q2QNS2_ORYSJ, Q69TY8_ORYSJ, Q8H084_ORYSJ -> Mixed, incl. LysM domain, and Calmodulin binding protein, C-terminal domain
Q0JQG8_ORYSJ, Q2QLS9_ORYSJ, MT4C, Q6Z2Q8_ORYSJ, Q9AUN8_ORYSJ -> Mixed, incl. Carotenoid catabolic process, and Metallothionein
A0A0P0WUM9, Q2R2B9_ORYSJ, XYXT1, Q6L529_ORYSJ, CSLF3 -> Mixed, incl. Protein WVD2-like 5/6, and BAG family molecular chaperone regulator 5/6/7/8
Q2QPI5_ORYSJ, Q6F3A5_ORYSJ, Q75HK2_ORYSJ, MST3, CSLC10 -> Mixed, incl. Fasciclin-like arabinogalactan protein 15/16/17/18, and Glycosyltransferase 2-like
A0A0P0Y4Q7, H2KW94_ORYSJ, Q0DGS8_ORYSJ, Q0IS09_ORYSJ, Q5QLS1_ORYSJ, Q5Z5F4_ORYSJ, prx83, Q65XK6_ORYSJ, Q6Z5A3_ORYSJ, Q75H24_ORYSJ, Q7XST8_ORYSJ, Q8H3S1_ORYSJ -> Mixed, incl. Four repeated domains in the Fasciclin I family of proteins, present in many other contexts., and Receptor-like cytosolic serine/threonine-protein kinase RBK1/2/STUNTED
H2KW94_ORYSJ, Q0IS09_ORYSJ, Q5Z5F4_ORYSJ, prx83, Q65XK6_ORYSJ, Q6Z5A3_ORYSJ, Q75H24_ORYSJ -> Mixed, incl. Domain of unknown function DUF3444, and DYW domain
A0A0P0Y4Q7, Q0DGS8_ORYSJ, Q5QLS1_ORYSJ, Q7XST8_ORYSJ, Q8H3S1_ORYSJ -> Four repeated domains in the Fasciclin I family of proteins, present in many other contexts., and Receptor-like cytosolic serine/threonine-protein kinase RBK1/2/STUNTED
A0A0N7KF87, A0A0N7KLX4, A0A0P0UY63, A0A0P0V310, A0A0P0VE60, A0A0P0VK87, A0A0P0VQF0, A0A0P0VT87, A0A0P0W0K7, A0A0P0X2I9, A0A0P0XPV0, A0A0P0XRT5, B9FF78_ORYSJ, B9G1G1_ORYSJ, Q0DJC2_ORYSJ, Q0DY89_ORYSJ, Q0DY90_ORYSJ, Q0J7C5_ORYSJ, H3, EMF2A, Q0JIP0_ORYSJ, MSI1, EZ1, Q10QT4_ORYSJ, SE14, H2A7_ORYSJ, H3R-11, JMJ706, JMJ703, Q5N7H4_ORYSJ, CLF, Q651B4_ORYSJ, Q656M9_ORYSJ, Q657G5_ORYSJ, EMF2B, H2B.9, Q6K7A1_ORYSJ, OJ1281_H05.14, CenH3, H2B.2, Q6ZI97_ORYSJ, FIE1, FIE2, OJ1582_D10.26, Q75GI8_ORYSJ, OsJ_016124, Q75L16_ORYSJ, Q7XUC9_ORYSJ, Q7XV45_ORYSJ, OJ1365_D05.1, Q8H7N3_ORYSJ, OJ1607A12.10, H2B.11, Q94DF0_ORYSJ, OsJ_001872, H2B.5, Q9FWU4_ORYSJ, H2B.6, H2B.8, Q9SNT6_ORYSJ -> Structural constituent of chromatin, and Histone H3-K27 methylation
A0A0N7KF87, A0A0N7KLX4, A0A0P0UY63, A0A0P0V310, A0A0P0VE60, A0A0P0VK87, A0A0P0VQF0, A0A0P0W0K7, A0A0P0X2I9, A0A0P0XPV0, A0A0P0XRT5, B9FF78_ORYSJ, B9G1G1_ORYSJ, Q0DJC2_ORYSJ, Q0DY89_ORYSJ, Q0DY90_ORYSJ, H3, EMF2A, Q0JIP0_ORYSJ, MSI1, EZ1, Q10QT4_ORYSJ, SE14, H2A7_ORYSJ, H3R-11, JMJ706, JMJ703, Q5N7H4_ORYSJ, CLF, Q651B4_ORYSJ, Q656M9_ORYSJ, Q657G5_ORYSJ, EMF2B, H2B.9, Q6K7A1_ORYSJ, CenH3, H2B.2, Q6ZI97_ORYSJ, FIE1, FIE2, OJ1582_D10.26, Q75GI8_ORYSJ, OsJ_016124, Q75L16_ORYSJ, Q7XUC9_ORYSJ, Q7XV45_ORYSJ, OJ1365_D05.1, Q8H7N3_ORYSJ, OJ1607A12.10, Q94DF0_ORYSJ, OsJ_001872, H2B.5, H2B.6, H2B.8, Q9SNT6_ORYSJ -> Structural constituent of chromatin, and Histone H3-K27 methylation
A0A0N7KF87, A0A0N7KLX4, A0A0P0V310, A0A0P0VE60, A0A0P0VK87, A0A0P0W0K7, A0A0P0X2I9, A0A0P0XPV0, A0A0P0XRT5, B9FF78_ORYSJ, B9G1G1_ORYSJ, Q0DJC2_ORYSJ, Q0DY89_ORYSJ, Q0DY90_ORYSJ, H3, EMF2A, Q0JIP0_ORYSJ, MSI1, EZ1, Q10QT4_ORYSJ, SE14, H2A7_ORYSJ, H3R-11, JMJ706, JMJ703, Q5N7H4_ORYSJ, CLF, Q651B4_ORYSJ, Q656M9_ORYSJ, Q657G5_ORYSJ, EMF2B, H2B.9, Q6K7A1_ORYSJ, CenH3, H2B.2, Q6ZI97_ORYSJ, FIE1, FIE2, OJ1582_D10.26, Q75GI8_ORYSJ, OsJ_016124, Q7XUC9_ORYSJ, Q7XV45_ORYSJ, OJ1365_D05.1, OJ1607A12.10, OsJ_001872, H2B.5, H2B.6, Q9SNT6_ORYSJ -> Mixed, incl. Structural constituent of chromatin, and Histone H3-K27 methylation
A0A0N7KF87, A0A0N7KLX4, A0A0P0VE60, A0A0P0VK87, A0A0P0W0K7, A0A0P0X2I9, B9FF78_ORYSJ, Q0DJC2_ORYSJ, Q0DY89_ORYSJ, Q0DY90_ORYSJ, H3, EMF2A, MSI1, EZ1, Q10QT4_ORYSJ, SE14, JMJ706, JMJ703, CLF, Q651B4_ORYSJ, Q657G5_ORYSJ, EMF2B, H2B.9, Q6ZI97_ORYSJ, FIE1, FIE2, Q7XV45_ORYSJ, H2B.6, Q9SNT6_ORYSJ -> Mixed, incl. Histone H3-K27 methylation, and JmjN domain
A0A0N7KF87, A0A0N7KLX4, A0A0P0VE60, A0A0P0VK87, A0A0P0W0K7, A0A0P0X2I9, Q0DJC2_ORYSJ, Q0DY89_ORYSJ, Q0DY90_ORYSJ, H3, EMF2A, MSI1, EZ1, SE14, JMJ706, JMJ703, CLF, Q651B4_ORYSJ, Q657G5_ORYSJ, EMF2B, H2B.9, FIE1, FIE2, Q7XV45_ORYSJ -> Mixed, incl. Histone H3-K27 methylation, and JmjN domain
A0A0N7KF87, A0A0N7KLX4, A0A0P0W0K7, A0A0P0X2I9, Q0DJC2_ORYSJ, Q0DY89_ORYSJ, Q0DY90_ORYSJ, EMF2A, MSI1, EZ1, SE14, JMJ706, JMJ703, CLF, Q657G5_ORYSJ, EMF2B, FIE1, FIE2 -> Histone H3-K27 methylation, and JmjN domain
A0A0P0W0K7, Q0DY90_ORYSJ, EMF2A, MSI1, EZ1, SE14, JMJ703, CLF, EMF2B, FIE1, FIE2 -> Chromatin silencing complex, and JmjN domain
A0A0P0W0K7, EZ1, SE14, EMF2B, FIE1 -> Chromatin silencing complex, and jmjN domain
EMF2A, MSI1, JMJ703, CLF, FIE2 -> Chromatin silencing complex, and Polycomb protein, VEFS-Box
A0A0P0XPV0, A0A0P0XRT5, B9G1G1_ORYSJ, H2A7_ORYSJ, H3R-11, Q5N7H4_ORYSJ, Q656M9_ORYSJ, Q6K7A1_ORYSJ, CenH3, H2B.2, OJ1582_D10.26, Q7XUC9_ORYSJ, OJ1365_D05.1, OJ1607A12.10, OsJ_001872, H2B.5 -> Nucleosome core, and HMGB9-like, ARID/BRIGHT DNA binding domain
A0A0P0XPV0, H2A7_ORYSJ, H3R-11, Q5N7H4_ORYSJ, Q656M9_ORYSJ, CenH3, H2B.2, Q7XUC9_ORYSJ, OJ1607A12.10, OsJ_001872, H2B.5 -> Nucleosome core, and GYF domain
Q5N7H4_ORYSJ, Q656M9_ORYSJ, CenH3, H2B.2, Q7XUC9_ORYSJ -> Mixed, incl. GYF domain, and Histone H4
A0A0P0XPV0, H3R-11, OJ1607A12.10, OsJ_001872, H2B.5 -> Mixed, incl. Detection of temperature stimulus, and HMGB9-like, ARID/BRIGHT DNA binding domain
A0A0P0XRT5, B9G1G1_ORYSJ, Q6K7A1_ORYSJ, OJ1582_D10.26, OJ1365_D05.1 -> Mixed, incl. Detection of temperature stimulus, and HMGB9-like, ARID/BRIGHT DNA binding domain
A0A0P0VDJ3, A0A0P0VIN6, A0A0P0VK92, A0A0P0VLI8, A0A0P0WTA4, A0A0P0XPW5, A0A0P0XYP4, Q10DN8_ORYSJ, Q2QM91_ORYSJ, Q2QSW7_ORYSJ, Q2QXT8_ORYSJ, Q2R8U1_ORYSJ, Q2RAM1_ORYSJ, Q5NAU4_ORYSJ, Q5Z7N2_ORYSJ, TRX1, Q6YTQ8_ORYSJ, EHD3, Q7XI22_ORYSJ, Q851Q5_ORYSJ, Q8H060_ORYSJ, Q8H3R1_ORYSJ -> Mixed, incl. Set1C/COMPASS complex, and Histone H3
A0A0P0VK92, A0A0P0WTA4, A0A0P0XPW5, A0A0P0XYP4, Q10DN8_ORYSJ, Q2QM91_ORYSJ, Q2QXT8_ORYSJ, Q2R8U1_ORYSJ, Q2RAM1_ORYSJ, Q5NAU4_ORYSJ, Q5Z7N2_ORYSJ, TRX1, Q6YTQ8_ORYSJ, EHD3, Q7XI22_ORYSJ, Q8H060_ORYSJ, Q8H3R1_ORYSJ -> Mixed, incl. Set1C/COMPASS complex, and Associated with SET domains
A0A0P0XPW5, A0A0P0XYP4, Q10DN8_ORYSJ, Q2QM91_ORYSJ, Q2QXT8_ORYSJ, Q2R8U1_ORYSJ, Q2RAM1_ORYSJ, Q5Z7N2_ORYSJ, TRX1, EHD3, Q8H060_ORYSJ -> Mixed, incl. Histone methyltransferase complex subunit ASH2, and GYF domain
Q2QXT8_ORYSJ, Q2R8U1_ORYSJ, Q2RAM1_ORYSJ, Q5Z7N2_ORYSJ, TRX1, Q8H060_ORYSJ -> Mixed, incl. Domain in SPla and the RYanodine Receptor., and FY-rich domain, N-terminal region
A0A0P0VDJ3, A0A0P0VIN6, A0A0P0VLI8, Q2QSW7_ORYSJ, Q851Q5_ORYSJ -> Histone H3, and Histone methyltransferase activity (H3-K4 specific)
A0A0P0V8S0, A0A0P0XCN3, C7J059_ORYSJ, Q10P78_ORYSJ, Q2R1K5_ORYSJ, Q338E2_ORYSJ, Q53NS7_ORYSJ, Q5JK06_ORYSJ, Q69JB4_ORYSJ, Q6F322_ORYSJ, Q6Z2A2_ORYSJ, Q6ZCF6_ORYSJ, Q7XHM7_ORYSJ, Q84Z97_ORYSJ, Q8RUS3_ORYSJ -> Histone H3-K9 methyltransferase, plant, and SET domain superfamily
A0A0P0V8S0, A0A0P0XCN3, C7J059_ORYSJ, Q10P78_ORYSJ, Q2R1K5_ORYSJ, Q338E2_ORYSJ, Q5JK06_ORYSJ, Q6Z2A2_ORYSJ, Q6ZCF6_ORYSJ, Q84Z97_ORYSJ -> Pre-SET motif, and Methyltransferase small domain
A0A0P0XCN3, C7J059_ORYSJ, Q10P78_ORYSJ, Q338E2_ORYSJ, Q5JK06_ORYSJ -> Mixed, incl. Double-stranded methylated DNA binding, and Methyltransferase small domain
A0A0N7KGL3, A0A0N7KI10, A0A0P0V9S6, A0A0P0VJ80, A0A0P0W0F9, A0A0P0WH17, A0A0P0WPB2, A0A0P0WWI6, A0A0P0XH55, A0A0P0XII4, A0A0P0XXV4, A0A0P0XYC1, A0A0P0Y3N3, A0A0P0YAR1, A0A0P0YDE7, A5HBA7_ORYSJ, B9GCS2_ORYSJ, Q0JHB5_ORYSJ, Q108X7_ORYSJ, Q10C16_ORYSJ, Q2QXF8_ORYSJ, LHP1, Q5JK41_ORYSJ, Q5ZBT1_ORYSJ, Q6K9F7_ORYSJ, Q6ZJS5_ORYSJ, Q7XN04_ORYSJ -> Mixed, incl. Transcriptional Regulation by E2F6, and Methylated histone binding
A0A0N7KGL3, A0A0N7KI10, A0A0P0V9S6, A0A0P0VJ80, A0A0P0W0F9, A0A0P0WH17, A0A0P0WPB2, A0A0P0XH55, A0A0P0XXV4, A0A0P0XYC1, A0A0P0Y3N3, A0A0P0YAR1, A0A0P0YDE7, A5HBA7_ORYSJ, B9GCS2_ORYSJ, Q10C16_ORYSJ, Q2QXF8_ORYSJ, LHP1, Q5JK41_ORYSJ, Q5ZBT1_ORYSJ, Q6K9F7_ORYSJ, Q6ZJS5_ORYSJ -> Mixed, incl. Transcriptional Regulation by E2F6, and Methylated histone binding
A0A0N7KGL3, A0A0N7KI10, A0A0P0V9S6, A0A0P0VJ80, A0A0P0W0F9, A0A0P0WH17, A0A0P0WPB2, A0A0P0XXV4, A0A0P0XYC1, A0A0P0Y3N3, A0A0P0YDE7, B9GCS2_ORYSJ, Q10C16_ORYSJ, Q2QXF8_ORYSJ, LHP1, Q5JK41_ORYSJ, Q5ZBT1_ORYSJ -> Transcriptional Regulation by E2F6, and Methylated histone binding
A0A0N7KGL3, A0A0N7KI10, A0A0P0WPB2, A0A0P0XXV4, A0A0P0XYC1, A0A0P0Y3N3, A0A0P0YDE7, Q2QXF8_ORYSJ, LHP1, Q5JK41_ORYSJ -> Transcriptional Regulation by E2F6, and Chromo domain, conserved site
A0A0N7KGL3, A0A0P0WPB2, A0A0P0XXV4, A0A0P0YDE7, Q2QXF8_ORYSJ -> Transcriptional Regulation by E2F6, and E2F transcription factor CC-MB domain
A0A0N7KPP5, A0A0P0W7D2, A0A0P0W7F1, A0A0P0W9D8, A0A0P0WA41, A0A0P0WHE2, A0A0P0WHI3, A0A0P0WN24, A0A0P0X4G7, A0A0P0Y7C0, Q0D4V4_ORYSJ, Q0D730_ORYSJ, Q0D8F2_ORYSJ, Q0D9M1_ORYSJ, Q0DFI3_ORYSJ, Q0DIA4_ORYSJ, Q0DLI6_ORYSJ, Q0DQD2_ORYSJ, Q0J3K2_ORYSJ, AGI_ORYSJ, Q2QWU2_ORYSJ, Q2R9B1_ORYSJ, Q5Z608_ORYSJ, Q60DG6_ORYSJ, Q60DG7_ORYSJ, Q651J2_ORYSJ, Q67WV5_ORYSJ, Q6H876_ORYSJ, HDAC2, Q6Z441_ORYSJ, Q6ZB59_ORYSJ, Q6ZFT8_ORYSJ, HDAC3, HDAC1, HAZ1, Q8S5G9_ORYSJ, Q94D35_ORYSJ -> Histone deacetylation, and Ureohydrolase domain superfamily
